Branched-chain amino acid metabolism in Eutrema salsugineum

Organism: Eutrema salsugineum. PlantSEED functional roles with their genes and reactions; genes were assigned by protein similarity to curated Arabidopsis enzymes.

Methionine gamma-lyase (EC 4.4.1.11)
  genes: Thhalv10020316m
  H2O + L-Methionine <=> NH3 + 2-Oxobutyrate + MTTL
Acetolactate synthase large subunit (EC 2.2.1.6)
  genes: Thhalv10011030m, Thhalv10010177m
  2 Pyruvate + H+ => CO2 + (S)-2-Acetolactate
  Pyruvate + H+ + 2-Oxobutyrate => CO2 + 2-Aceto-2-hydroxybutanoate
Acetolactate synthase small subunit (EC 2.2.1.6)
  genes: Thhalv10016569m, Thhalv10016107m
  2 Pyruvate + H+ => CO2 + (S)-2-Acetolactate
  Pyruvate + H+ + 2-Oxobutyrate => CO2 + 2-Aceto-2-hydroxybutanoate
Ketol-acid reductoisomerase (EC 1.1.1.86)
  genes: Thhalv10005853m
  NADPH + H+ + 2-Aceto-2-hydroxybutanoate <=> NADP + 2,3-Dihydroxy-3-methylvalerate
  NADP + DIOH-ISOVALERATE <=> NADPH + H+ + (S)-2-Acetolactate
Dihydroxy-acid dehydratase (EC 4.2.1.9)
  genes: Thhalv10002451m
  DIOH-ISOVALERATE => H2O + 3-Methyl-2-oxobutanoate
  2,3-Dihydroxy-3-methylvalerate => H2O + 3MOP
Branched-chain alpha-keto acid dehydrogenase, E1 component, alpha subunit (EC 1.2.4.4)
  genes: Thhalv10013452m, Thhalv10007543m
  NAD + CoA + 4MOP <=> NADH + CO2 + Isovaleryl-CoA
  NAD + CoA + 3MOP <=> NADH + CO2 + 2-Methylbutyryl-CoA
  NAD + CoA + 3-Methyl-2-oxobutanoate <=> NADH + CO2 + Isobutyryl-CoA
Branched-chain alpha-keto acid dehydrogenase, E1 component, beta subunit (EC 1.2.4.4)
  genes: Thhalv10011610m, Thhalv10021009m
  NAD + CoA + 4MOP <=> NADH + CO2 + Isovaleryl-CoA
  NAD + CoA + 3MOP <=> NADH + CO2 + 2-Methylbutyryl-CoA
  NAD + CoA + 3-Methyl-2-oxobutanoate <=> NADH + CO2 + Isobutyryl-CoA
Dihydrolipoamide acyltransferase component of branched-chain alpha-keto acid dehydrogenase complex (EC 2.3.1.168)
  genes: Thhalv10020615m
  NAD + CoA + 4MOP <=> NADH + CO2 + Isovaleryl-CoA
  NAD + CoA + 3MOP <=> NADH + CO2 + 2-Methylbutyryl-CoA
  NAD + CoA + 3-Methyl-2-oxobutanoate <=> NADH + CO2 + Isobutyryl-CoA
Dihydrolipoamide dehydrogenase of branched-chain alpha-keto acid dehydrogenase (EC 1.8.1.4)
  genes: Thhalv10011408m, Thhalv10020551m
  NAD + CoA + 4MOP <=> NADH + CO2 + Isovaleryl-CoA
  NAD + CoA + 3MOP <=> NADH + CO2 + 2-Methylbutyryl-CoA
  NAD + CoA + 3-Methyl-2-oxobutanoate <=> NADH + CO2 + Isobutyryl-CoA
Threonine dehydratase biosynthetic (EC 4.3.1.19)
  genes: Thhalv10020316m
  L-Threonine => NH3 + 2-Oxobutyrate
Branched-chain amino acid aminotransferase (EC 2.6.1.42)
  genes: Thhalv10010409m, Thhalv10011586m, Thhalv10007897m, Thhalv10011608m, Thhalv10007903m
  2-Oxoglutarate + L-Valine <=> L-Glutamate + 3-Methyl-2-oxobutanoate
  2-Oxoglutarate + L-Isoleucine <=> L-Glutamate + 3MOP
  2-Oxoglutarate + L-Leucine <=> L-Glutamate + 4MOP
2-isopropylmalate synthase (EC 2.3.3.13)
  genes: Thhalv10018267m, Thhalv10005522m, Thhalv10003976m, Thhalv10004072m, Thhalv10007073m
  CoA + H+ + 2-Isopropylmalate <=> H2O + Acetyl-CoA + 3-Methyl-2-oxobutanoate
3-isopropylmalate dehydratase large subunit (EC 4.2.1.33)
  genes: Thhalv10024960m
  3-Isopropylmalate <=> H2O + 2-Isopropylmaleate
  2-Isopropylmalate <=> H2O + 2-Isopropylmaleate
3-isopropylmalate dehydratase small subunit (EC 4.2.1.33)
  genes: Thhalv10017142m, Thhalv10017125m
  3-Isopropylmalate <=> H2O + 2-Isopropylmaleate
  2-Isopropylmalate <=> H2O + 2-Isopropylmaleate
3-isopropylmalate dehydrogenase (EC 1.1.1.85)
  genes: Thhalv10013695m, Thhalv10018649m
  NAD + 3-Isopropylmalate <=> NADH + H+ + 2-isopropyl-3-oxosuccinate

Class: Amino acids

MetaCyc pathways covered: L-isoleucine biosynthesis I (from threonine); L-leucine biosynthesis; L-valine biosynthesis